CTP biosynthesis via de novo pathway in Duncaniella dubosii

Class: Pyrimidine metabolism. Proteins placed by automatic annotation (unreviewed entries).

Sub-pathway: UDP from UMP (UMPK route)
Step 1 of 1: UMP kinase (EC 2.7.4.22). Genes: pyrH (E7747_05330, A0A4P7W1J0)
  UMP + ATP = UDP + ADP [RHEA:24400]

Sub-pathway: CTP from UDP
Step 2 of 2: CTP synthase (glutamine hydrolyzing) (EC 6.3.4.2). Genes: pyrG (E7747_05470, A0A4V1D350)
  UTP + L-glutamine + ATP + H2O = CTP + L-glutamate + ADP + phosphate + 2 H(+) [RHEA:26426]
  L-glutamine + H2O = L-glutamate + NH4(+) [RHEA:15889]
  UTP + NH4(+) + ATP = CTP + ADP + phosphate + 2 H(+) [RHEA:16597]
